# Glycolysis / Gluconeogenesis - Aquella oligotrophica
KEGG pathway nba00010
Organism: Aquella oligotrophica (Prokaryotes > Bacteria > Betaproteobacteria > Aquella)
Genes are placed on KEGG's reference pathway by orthology. The organism may not use every step.
Class: Metabolism > Carbohydrate metabolism

Glycolysis is the process of converting glucose into pyruvate and generating small amounts of ATP (energy) and NADH (reducing power). It is a central pathway that produces important precursor metabolites: six-carbon compounds of glucose-6P and fructose-6P and three-carbon compounds of glycerone-P, glyceraldehyde-3P, glycerate-3P, phosphoenolpyruvate, and pyruvate. Acetyl-CoA, another important precursor metabolite, is produced by oxidative decarboxylation of pyruvate. When the enzyme genes of this pathway are examined in completely sequenced genomes, the reaction steps of three-carbon compounds from glycerone-P to pyruvate form a conserved core module, which is found in almost all organisms and which sometimes contains operon structures in bacterial genomes. Gluconeogenesis is a synthesis pathway of glucose from noncarbohydrate precursors. It is essentially a reversal of glycolysis with minor variations of alternative paths.

## Glycolysis (Embden-Meyerhof pathway), glucose => pyruvate (module M00001, complete in this genome)
(1) alpha-D-Glucose => alpha-D-Glucose 6-phosphate. ATP + alpha-D-Glucose <=> ADP + alpha-D-Glucose 6-phosphate (R01786, EC 2.7.1.2). Catalysed by glucokinase: CUN60_10500; glucokinase: CUN60_04065.
(2) alpha-D-Glucose 6-phosphate <=> D-Fructose 6-phosphate (R13199, EC 5.3.1.9). Catalysed by glucose-6-phosphate isomerase: CUN60_05325.
(3) D-Fructose 6-phosphate => D-Fructose 1,6-bisphosphate. ATP + D-Fructose 6-phosphate <=> ADP + D-Fructose 1,6-bisphosphate (R00756, EC 2.7.1.11). Catalysed by ATP-dependent phosphofructokinase / diphosphate-dependent phosphofructokinase: CUN60_09200.
(4) D-Fructose 1,6-bisphosphate <=> Glycerone phosphate + D-Glyceraldehyde 3-phosphate (R01068, EC 4.1.2.13). Catalysed by fructose-bisphosphate aldolase, class II: CUN60_05335.
(5) Glycerone phosphate <=> D-Glyceraldehyde 3-phosphate. D-Glyceraldehyde 3-phosphate <=> Glycerone phosphate (R01015, EC 5.3.1.1). Catalysed by triosephosphate isomerase (TIM): tpiA (CUN60_03370).
(6) D-Glyceraldehyde 3-phosphate <=> 3-Phospho-D-glyceroyl phosphate. D-Glyceraldehyde 3-phosphate + Orthophosphate + NAD+ <=> 3-Phospho-D-glyceroyl phosphate + NADH + H+ (R01061, EC 1.2.1.12). Catalysed by glyceraldehyde 3-phosphate dehydrogenase (phosphorylating): gap (CUN60_04220).
(7) 3-Phospho-D-glyceroyl phosphate <=> 3-Phospho-D-glycerate. ATP + 3-Phospho-D-glycerate <=> ADP + 3-Phospho-D-glyceroyl phosphate (R01512, EC 2.7.2.3). Catalysed by phosphoglycerate kinase: pgk (CUN60_02505).
(8) 3-Phospho-D-glycerate <=> 2-Phospho-D-glycerate. 2-Phospho-D-glycerate <=> 3-Phospho-D-glycerate (R01518, EC 5.4.2.12). Catalysed by 2,3-bisphosphoglycerate-independent phosphoglycerate mutase: CUN60_03880.
(9) 2-Phospho-D-glycerate <=> Phosphoenolpyruvate. 2-Phospho-D-glycerate <=> Phosphoenolpyruvate + H2O (R00658, EC 4.2.1.11). Catalysed by enolase 1/2/3: CUN60_08385.
(10) Phosphoenolpyruvate => Pyruvate. ATP + Pyruvate <=> ADP + Phosphoenolpyruvate (R00200, EC 2.7.1.40). Catalysed by pyruvate kinase: pyk (CUN60_09785).

## Further reactions
* Pyruvate + Thiamin diphosphate => 2-(alpha-Hydroxyethyl)thiamine diphosphate. Pyruvate + Thiamin diphosphate <=> 2-(alpha-Hydroxyethyl)thiamine diphosphate + CO2 (R00014, EC 1.2.4.1). Catalysed by pyruvate dehydrogenase E1 component: aceE (CUN60_11895).
* 2-(alpha-Hydroxyethyl)thiamine diphosphate + Enzyme N6-(lipoyl)lysine <=> [Dihydrolipoyllysine-residue acetyltransferase] S-acetyldihydrolipoyllysine + Thiamin diphosphate (R03270, EC 1.2.4.1). Catalysed by pyruvate dehydrogenase E1 component: aceE.
* Enzyme N6-(dihydrolipoyl)lysine <=> Enzyme N6-(lipoyl)lysine. Enzyme N6-(dihydrolipoyl)lysine + NAD+ <=> Enzyme N6-(lipoyl)lysine + NADH + H+ (R07618, EC 1.8.1.4). Catalysed by dihydrolipoyl dehydrogenase: lpdA (CUN60_01685), lpdA (CUN60_10325).
* alpha-D-Glucose <=> beta-D-Glucose (R01602, EC 5.1.3.3). Catalysed by aldose 1-epimerase: CUN60_05495.
* beta-D-Glucose => beta-D-Glucose 6-phosphate. ATP + beta-D-Glucose <=> ADP + beta-D-Glucose 6-phosphate (R01600, EC 2.7.1.2). Catalysed by glucokinase: CUN60_10500; glucokinase: CUN60_04065.
* alpha-D-Glucose 6-phosphate <=> beta-D-Glucose 6-phosphate (R02739, EC 5.3.1.9). Catalysed by glucose-6-phosphate isomerase: CUN60_05325.
* alpha-D-Glucose 6-phosphate <=> beta-D-Fructose 6-phosphate (R02740, EC 5.3.1.9). Catalysed by glucose-6-phosphate isomerase: CUN60_05325.
* D-Fructose 6-phosphate <=> D-Fructose 1,6-bisphosphate. Diphosphate + D-Fructose 6-phosphate <=> Orthophosphate + D-Fructose 1,6-bisphosphate (R00764, EC 2.7.1.90). Catalysed by ATP-dependent phosphofructokinase / diphosphate-dependent phosphofructokinase: CUN60_09200.
* Pyruvate <=> Phosphoenolpyruvate. ATP + Pyruvate + H2O <=> AMP + Phosphoenolpyruvate + Orthophosphate (R00199, EC 2.7.9.2). Catalysed by pyruvate, water dikinase: CUN60_12130.
* Acetate => Acetyl-CoA. ATP + Acetate + CoA <=> AMP + Diphosphate + Acetyl-CoA (R00235, EC 6.2.1.1). Catalysed by acetyl-CoA synthetase: acs (CUN60_04945).
* Acetaldehyde <=> Acetate. Acetaldehyde + NAD+ + H2O <=> Acetate + NADH + H+ (R00710, EC 1.2.1.3). Catalysed by aldehyde dehydrogenase (NAD+): CUN60_11150.
* D-Glucose 1-phosphate <=> alpha-D-Glucose 6-phosphate (R00959, EC 5.4.2.2). Catalysed by phosphoglucomutase: CUN60_06000; phosphomannomutase / phosphoglucomutase: CUN60_08870.

## Modules complete in this genome
* Glycolysis, core module involving three-carbon compounds (M00002)
* Glycolysis (Embden-Meyerhof pathway), glucose => pyruvate (M00001)
